A KEGG organism pathway
Organism: Rothia dentocariosa (Prokaryotes > Bacteria > Actinomycetota > Rothia)
Derived from the reference map by orthology, which does not show that the pathway is active here.

Reaction sequence 1 (genes listed for only part of it):
1. L-Aspartate => 4-Phospho-L-aspartate. ATP + L-Aspartate <=> ADP + 4-Phospho-L-aspartate (R00480, EC 2.7.2.4). Catalysed by aspartate kinase: HMPREF0733_11217.
2. 4-Phospho-L-aspartate => L-Aspartate 4-semialdehyde. L-Aspartate 4-semialdehyde + Orthophosphate + NADP+ <=> 4-Phospho-L-aspartate + NADPH + H+ (R02291, EC 1.2.1.11). Catalysed by aspartate-semialdehyde dehydrogenase: asd (HMPREF0733_10374).
3. L-Aspartate 4-semialdehyde => (2S,4S)-4-Hydroxy-2,3,4,5-tetrahydrodipicolinate. L-Aspartate 4-semialdehyde + Pyruvate <=> (2S,4S)-4-Hydroxy-2,3,4,5-tetrahydrodipicolinate + H2O (R10147, EC 4.3.3.7). Catalysed by 4-hydroxy-tetrahydrodipicolinate synthase: dapA (HMPREF0733_11572).
4. (2S,4S)-4-Hydroxy-2,3,4,5-tetrahydrodipicolinate => 2,3,4,5-Tetrahydrodipicolinate. 2,3,4,5-Tetrahydrodipicolinate + NAD+ + H2O <=> (2S,4S)-4-Hydroxy-2,3,4,5-tetrahydrodipicolinate + NADH + H+ (R04198, EC 1.17.1.8). Catalysed by 4-hydroxy-tetrahydrodipicolinate reductase: dapB (HMPREF0733_11570). Alternatively: 2,3,4,5-Tetrahydrodipicolinate + NADP+ + H2O <=> (2S,4S)-4-Hydroxy-2,3,4,5-tetrahydrodipicolinate + NADPH + H+ (R04199, EC 1.17.1.8). Catalysed by 4-hydroxy-tetrahydrodipicolinate reductase: dapB.
5. 2,3,4,5-Tetrahydrodipicolinate => N-Succinyl-2-L-amino-6-oxoheptanedioate. Succinyl-CoA + 2,3,4,5-Tetrahydrodipicolinate + H2O <=> CoA + N-Succinyl-2-L-amino-6-oxoheptanedioate (R04365, EC 2.3.1.117). Catalysed by 2,3,4,5-tetrahydropyridine-2,6-dicarboxylate N-succinyltransferase: dapD (HMPREF0733_10133).
6. N-Succinyl-2-L-amino-6-oxoheptanedioate <=> N-Succinyl-LL-2,6-diaminoheptanedioate. Reaction R04475. No gene is listed for this step.
7. N-Succinyl-LL-2,6-diaminoheptanedioate => LL-2,6-Diaminoheptanedioate. N-Succinyl-LL-2,6-diaminoheptanedioate + H2O <=> Succinate + LL-2,6-Diaminoheptanedioate (R02734, EC 3.5.1.18). Catalysed by succinyl-diaminopimelate desuccinylase: dapE (HMPREF0733_10132).
8. LL-2,6-Diaminoheptanedioate <=> meso-2,6-Diaminoheptanedioate (R02735, EC 5.1.1.7). Catalysed by diaminopimelate epimerase: dapF (HMPREF0733_11585).
9. meso-2,6-Diaminoheptanedioate => L-Lysine. meso-2,6-Diaminoheptanedioate <=> L-Lysine + CO2 (R00451, EC 4.1.1.20). Catalysed by diaminopimelate decarboxylase: lysA (HMPREF0733_11705).

Further reactions:
* meso-2,6-Diaminoheptanedioate => UDP-N-acetylmuramoyl-L-alanyl-gamma-D-glutamyl-meso-2,6-diaminopimelate. ATP + UDP-N-acetylmuramoyl-L-alanyl-D-glutamate + meso-2,6-Diaminoheptanedioate <=> ADP + Orthophosphate + UDP-N-acetylmuramoyl-L-alanyl-gamma-D-glutamyl-meso-2,6-diaminopimelate (R02788, EC 6.3.2.13). Catalysed by UDP-N-acetylmuramoyl-L-alanyl-D-glutamate--2,6-diaminopimelate ligase: murE (HMPREF0733_11666).
* UDP-N-acetylmuramoyl-L-alanyl-gamma-D-glutamyl-meso-2,6-diaminopimelate => UDP-N-acetylmuramoyl-L-alanyl-D-glutamyl-6-carboxy-L-lysyl-D-alanyl-D-alanine. ATP + UDP-N-acetylmuramoyl-L-alanyl-gamma-D-glutamyl-meso-2,6-diaminopimelate + D-Alanyl-D-alanine <=> ADP + Orthophosphate + UDP-N-acetylmuramoyl-L-alanyl-D-glutamyl-6-carboxy-L-lysyl-D-alanyl-D-alanine (R04617, EC 6.3.2.10). Catalysed by UDP-N-acetylmuramoyl-tripeptide--D-alanyl-D-alanine ligase: murF (HMPREF0733_11667).
* L-Homoserine <=> L-Aspartate 4-semialdehyde. L-Homoserine + NAD+ <=> L-Aspartate 4-semialdehyde + NADH + H+ (R01773, EC 1.1.1.3). Catalysed by homoserine dehydrogenase: HMPREF0733_11706.
* L-Homoserine <=> L-Aspartate 4-semialdehyde. L-Homoserine + NADP+ <=> L-Aspartate 4-semialdehyde + NADPH + H+ (R01775, EC 1.1.1.3). Catalysed by homoserine dehydrogenase: HMPREF0733_11706.

Name of this pathway: Lysine biosynthesis - Rothia dentocariosa
KEGG pathway rdn00300
Class: Metabolism > Amino acid metabolism
